7-cyano-7-deazaguanine biosynthesis in Allobosea caraganae

Class: Purine metabolism. Proteins placed by automatic annotation (unreviewed entries).

Member: 6-carboxytetrahydropterin synthase (EC 4.1.2.50). Genes: DWE98_11485 (A0A370L6H1)
  7,8-dihydroneopterin 3'-triphosphate + H2O = 6-carboxy-5,6,7,8-tetrahydropterin + triphosphate + acetaldehyde + 2 H(+) [RHEA:27966]
Member: 7-cyano-7-deazaguanine synthase (EC 6.3.4.20). Genes: queC (DWE98_11275, A0A370L6G7)
  7-carboxy-7-carbaguanine + NH4(+) + 2 ATP = 7-cyano-7-carbaguanine + 2 AMP + 2 diphosphate + 2 H(+) [RHEA:27982]
